Solitalea canadensis DSM 3403
=============================

Carbohydrate-active enzymes of this genome, by CAZy family (locus or protein name [GenBank protein]).
Taxonomy ID: 929556
Lineage: cellular organisms; Bacteria; Pseudomonadati; FCB group; Bacteroidota/Chlorobiota group; Bacteroidota; Sphingobacteriia; Sphingobacteriales; Sphingobacteriaceae; Solitalea; Solitalea canadensis
Glycoside Hydrolases (GH) in 95 proteins; GlycosylTransferases (GT) in 45 proteins; Carbohydrate Esterases (CE) in 7 proteins; Carbohydrate-Binding Modules (CBM) in 13 proteins

GH2
  Solca_1237 [AFD06331.1]
  Solca_1617 [AFD06684.1]
  Solca_3962 [AFD08955.1]
  Solca_2168 [AFD07221.1]
  AFD06417.1 [AFD06417.1]
GH2+CBMnc
  Solca_1762 [AFD06828.1]
GH3
  Solca_0061 [AFD05219.1]
  Solca_0062 [AFD05220.1]
  Solca_0115 [AFD05271.1]
  Solca_0308 [AFD05451.1]
  Solca_0312 [AFD05455.1]
  Solca_0314 [AFD05457.1]
  Solca_1050 [AFD06157.1]
  Solca_2759 [AFD07788.1]
  Solca_3413 [AFD08420.1]
  Solca_3674 [AFD08678.1]
  Solca_3675 [AFD08679.1]
  Solca_4364 [AFD09354.1]
  Solca_1620 [AFD06687.1]
GH5
  Solca_2501 [AFD07536.1]
  Solca_2505 [AFD07540.1]
GH5+CBM6
  Solca_1074 [AFD06181.1]
GH13
  Solca_0121 [AFD05277.1]
  Solca_2304 [AFD07346.1]
  Solca_2318 [AFD07360.1]
  Solca_2322 [AFD07364.1]
  Solca_2800 [AFD07826.1]
  Solca_0102 [AFD05258.1]
GH15
  Solca_2057 [AFD07112.1]
GH16
  Solca_0313 [AFD05456.1]
  Solca_1174 [AFD06275.1]
GH18
  Solca_0604 [AFD05734.1]
GH18+CE4+GT2
  Solca_1777 [AFD06841.1]
GH19
  Solca_0274 [AFD05418.1]
GH20
  Solca_0821 [AFD05938.1]
  Solca_0919 [AFD06034.1]
  Solca_3967 [AFD08960.1]
  Solca_0319 [AFD05462.1]
  Solca_0978 [AFD06089.1]
  Solca_1765 [AFD06831.1]
  Solca_2762 [AFD07791.1]
GH23
  Solca_4368 [AFD09358.1]
  Solca_4369 [AFD09359.1]
GH23+CBM50+CBM50
  Solca_4347 [AFD09337.1]
GH25
  Solca_1175 [AFD06276.1]
  Solca_1178 [AFD06279.1]
GH26
  Solca_2504 [AFD07539.1]
  Solca_2512 [AFD07547.1]
GH27
  Solca_0509 [AFD05641.1]
  Solca_1514 [AFD06589.1]
  Solca_2503 [AFD07538.1]
GH29
  Solca_1646 [AFD06713.1]
  Solca_1650 [AFD06717.1]
  Solca_2380 [AFD07421.1]
  Solca_2758 [AFD07787.1]
GH30
  Solca_0315 [AFD05458.1]
  Solca_1072 [AFD06179.1]
  Solca_1073 [AFD06180.1]
GH31
  Solca_0434 [AFD05569.1]
  Solca_1612 [AFD06679.1]
GH35
  Solca_2409 [AFD07450.1]
GH35+CBM32
  Solca_1510 [AFD06585.1]
GH37
  Solca_1069 [AFD06176.1]
GH43
  Solca_1764 [AFD06830.1]
  Solca_3673 [AFD08677.1]
GH51
  Solca_1616 [AFD06683.1]
GH63
  Solca_1236 [AFD06330.1]
GH65
  Solca_0103 [AFD05259.1]
  Solca_2320 [AFD07362.1]
GH66
  Solca_0765 [AFD05884.1]
GH73
  Solca_2873 [AFD07896.1]
GH73+CBM50
  Solca_3394 [AFD08401.1]
  Solca_3395 [AFD08402.1]
GH92
  Solca_2799 [AFD07825.1]
  Solca_2801 [AFD07827.1]
  exo-α-1,3-mannosidase (Sc3Man; Solca_2958) [AFD07977.1]
  mannosyl-oligosaccharide α-1,2/1,3-mannosidase (Sca2/3Man2693; Solca_3960) [AFD08953.1]
GH95
  Solca_3913 [AFD08908.1]
  Solca_1618 [AFD06685.1]
GH97
  Solca_2594 [AFD07628.1]
  Solca_2946 [AFD07965.1]
  Solca_3306 [AFD08316.1]
GH99
  Solca_2945 [AFD07964.1]
GH109
  Solca_2713 [AFD07747.1]
GH125
  exo-α-1,6-mannosidase (Sca6Man4191; Solca_2730) [AFD07763.1]
GH130
  Solca_2510 [AFD07545.1]
GH144
  Solca_3672 [AFD08676.1]
  Solca_1269 [AFD06358.1]
GH171
  Solca_1040 [AFD06148.1]
  Solca_1045 [AFD06153.1]
GH176
  Solca_1091 [AFD06197.1]
GH194
  Solca_2459 [AFD07499.1]
  Solca_1323 [AFD06412.1]
GT1
  Solca_3095 [AFD08108.1]
  Solca_4290 [AFD09280.1]
GT2
  Solca_0935 [AFD06050.1]
  Solca_1440 [AFD06524.1]
  Solca_1844 [AFD06905.1]
  Solca_2994 [AFD08013.1]
  Solca_3212 [AFD08223.1]
  Solca_3226 [AFD08237.1]
  Solca_3478 [AFD08483.1]
  Solca_3480 [AFD08485.1]
  Solca_3575 [AFD08579.1]
  Solca_4257 [AFD09247.1]
  Solca_4324 [AFD09314.1]
  Solca_4473 [AFD09463.1]
  Solca_2988 [AFD08007.1]
  Solca_3482 [AFD08487.1]
  Solca_4091 (fragment) [AFD09081.1]
GT3
  Solca_1153 [AFD06257.1]
GT4
  Solca_4366 [AFD09356.1]
  Solca_0936 [AFD06051.1]
  Solca_1090 [AFD06196.1]
  Solca_2991 [AFD08010.1]
  Solca_2995 [AFD08014.1]
  Solca_3169 [AFD08182.1]
  Solca_3172 [AFD08185.1]
  Solca_3174 [AFD08187.1]
  Solca_3481 [AFD08486.1]
  Solca_3484 [AFD08489.1]
  Solca_4256 [AFD09246.1]
GT5
  Solca_3501 (fragment) [AFD08506.1]
GT9
  Solca_2265 [AFD07307.1]
GT19
  Solca_2869 [AFD07892.1]
GT20
  Solca_2056 [AFD07111.1]
GT28
  Solca_2738 [AFD07770.1]
GT30
  Solca_4477 [AFD09467.1]
GT35
  Solca_0368 [AFD05509.1]
GT51
  Solca_0340 [AFD05483.1]
  Solca_1206 [AFD06306.1]
  Solca_1400 [AFD06486.1]
  Solca_3303 [AFD08313.1]
  Solca_4140 [AFD09130.1]
GT119
  Solca_0351 [AFD05492.1]
  Solca_2739 [AFD07771.1]
GTnc
  Solca_2271 [AFD07313.1]
CE2
  Solca_2502 [AFD07537.1]
CE4
  Solca_0251 [AFD05396.1]
CE9
  Solca_1381 [AFD06467.1]
CE11
  Solca_4085 [AFD09075.1]
CE14
  Solca_2444 [AFD07485.1]
CE20
  Solca_1619 [AFD06686.1]
CBM35
  AFD05885.1 [AFD05885.1]
CBM48+GH13
  Solca_0452 [AFD05584.1]
CBM50
  Solca_3051 [AFD08068.1]
  AFD07651.1 [AFD07651.1]
CBM50+CBM50
  Solca_2018 [AFD07073.1]
CBM98+CBM48+GH13
  Solca_1721 [AFD06787.1]